A KEGG organism pathway
Organism: Devosia polycyclovorans (Prokaryotes > Bacteria > Alphaproteobacteria > Devosia)
Derived from the reference map by orthology, which does not show that the pathway is active here.

## Genes
- rocF (ACE4RL_13610): (GenBank) arginase [K01476; EC 3.5.3.1]
- ACE4RL_11250: hypothetical protein [K01581; EC 4.1.1.17]
- petA (ACE4RL_07970): (GenBank) ubiquinol-cytochrome c reductase iron-sulfur subunit [K00411; EC 7.1.1.8]

Name of this pathway: Efferocytosis - Devosia polycyclovorans
KEGG pathway dpv04148
Class: Cellular Processes > Transport and catabolism
